EMBL GEMs Micromonospora echinospora DSM 43816: Polyprenyl Metabolism
Organism: Micromonospora echinospora DSM 43816
4 reactions and 1 gene.
The model file names no subsystems; reactions are grouped by the subsystem or pathway that their identifiers have in BiGG, VMH, KEGG or MetaCyc, so a group may be only a fragment of its pathway.

- Farnesyl diphosphate + 7 Isopentenyl diphosphate → 7 Diphosphate + (E,E,E,E,E,E,E,Z,Z) Decaprenyl diphosphate in the cytosol. DCPDPS, no gene assigned.
- Isopentenyl diphosphate + (E,E,E,E,E,E,E,Z,Z) Decaprenyl diphosphate → Diphosphate + Undecaprenyl diphosphate in the cytosol. UDPDPS2, encoded by WP_088982574.1.
- Farnesyl diphosphate + 7 Isopentenyl diphosphate → 7 Diphosphate + All trans Decaprenyl diphosphate in the cytosol. Decaprenyl synthase (EC 2.5.1.91), no gene assigned.
- Isopentenyl diphosphate + All trans Decaprenyl diphosphate → Diphosphate + Undecaprenyl diphosphate in the cytosol. Undecaprenyl-diphosphate synthase, encoded by WP_088982574.1.